Organism: Lentibacter algarum SH36, genome GCF_030159915.1 (Alphaproteobacteria); 6 of 8 orthologous groups of one pathway present.

- MET3, Sulfate adenylyltransferase small subunit (COG2046; EC 2.7.7.4): LentiSH36_RS01945 (WP_089887442.1, 571 aa)
- CysC, Adenylylsulfate kinase (COG0529; EC 2.7.1.25): LentiSH36_RS01945 (WP_089887442.1, 571 aa)
- CysH, Phosphoadenylyl sulfate (PAPS) reductase (COG0175; EC 1.8.4.8): LentiSH36_RS07210 (WP_089890559.1, 235 aa)
- CysI, Sulfite reductase beta subunit (hemoprotein) (COG0155; EC 1.8.1.2): LentiSH36_RS07205 (WP_089890562.1, 560 aa)
- CysE, Serine acetyltransferase (COG1045; EC 2.3.1.30): LentiSH36_RS07805 (WP_089890268.1, 271 aa)
- CysK, Cysteine synthase (COG0031; EC 2.5.1.47): LentiSH36_RS05580 (WP_089888548.1, 345 aa), LentiSH36_RS08410 (WP_089889934.1, 312 aa)
Not found in this genome: CysN (COG2895), CysJ (COG0369)

Pathway or system: Cysteine biosynthesis.
